Coenzyme metabolism > lipoic acid biosynthesis
Oryza sativa Kitaake, MapMan bin assignment (PLAZA 5.0)

Identifier: 7.15
Parent bin: Coenzyme metabolism
Child terms with annotated genes: Coenzyme metabolism > lipoic acid biosynthesis > lipoate synthase (1); Coenzyme metabolism > lipoic acid biosynthesis > lipoyltransferase (2)

Coenzyme metabolism > lipoic acid biosynthesis > lipoate synthase (1):
OsKitaake04g152200

Coenzyme metabolism > lipoic acid biosynthesis > lipoyltransferase (2):
OsKitaake03g159900 OsKitaake12g199000
